ABC transporters - Flavivirga eckloniae
KEGG pathway fek02010
Organism: Flavivirga eckloniae (Prokaryotes > Bacteria > Bacteroidota > Flavivirga)
The steps and any description are KEGG's general ones. This genome's genes are matched to them by orthology.
Class: Environmental Information Processing > Membrane transport

[Interactions and regulation (reference wiring, genes placed by orthology)]
- Nitrate/Nitrite/Cyanate is linked to the complex of C1H87_02275 [nrtD] + C1H87_02280 [nrtC] + C1H87_02285 [nrtB] + C1H87_02290 [nrtA] (relation type not given).
- Lipopolysaccharide is linked to the complex of C1H87_05415 [wzt] + C1H87_05425 [wzm] (relation type not given).
- Spermidine/Putrescine is linked to the complex of C1H87_10395 [potA] + C1H87_10405 [potB] + C1H87_10410 [potC] (relation type not given).
- Lipoprotein is linked to the complex of C1H87_03390 [lolD] + C1H87_05980 [lolC_E_F]/C1H87_12620 [lolC_E_F] (relation type not given).
- Lipopolysaccharide is linked to the complex of lptB/C1H87_20565 [lptB] + C1H87_03820 [lptG] + C1H87_01865 [lptF] (relation type not given).
- Phospholipid is linked to the complex of C1H87_16855 [mlaF] + C1H87_16860 [mlaE] + C1H87_22745 [mlaD] (relation type not given).
- Zinc cation/Manganese/Fe2+ is linked to the complex of C1H87_11025 [troB] + C1H87_11035 [troD] + C1H87_11030 [troC] + C1H87_11020 [troA] (relation type not given).

[Genes]
- C1H87_02290: nitrate ABC transporter substrate-binding protein [K15576]
- C1H87_02285: nitrate ABC transporter permease [K15577]
- C1H87_02280: nitrate ABC transporter ATP-binding protein [K15578; EC 7.3.2.4]
- C1H87_02275: bacitracin ABC transporter ATP-binding protein [K15579]
- C1H87_10410: hypothetical protein [K11070]
- C1H87_10405: hypothetical protein [K11071]
- C1H87_10395: hypothetical protein [K11072; EC 7.6.2.11]
- C1H87_22745: MCE family protein [K02067]
- C1H87_16860: ABC transporter permease [K02066]
- C1H87_16855: ABC transporter ATP-binding protein [K02065]
- C1H87_11020: manganese transporter [K11707]
- C1H87_11030: zinc transporter [K11708]
- C1H87_11035: zinc ABC transporter permease [K11709]
- C1H87_11025: peptide transporter [K11710; EC 7.2.2.5]
- C1H87_05425: ABC transporter permease [K09690]
- C1H87_05415: hypothetical protein [K09691; EC 7.5.2.14]
- C1H87_05980: transmembrane permease [K09808]
- C1H87_12620: ABC transporter permease [K09808]
- C1H87_03390: lipoprotein-releasing system ATP-binding protein LolD [K09810; EC 7.6.2.-]
- C1H87_01865: YjgP/YjgQ family permease [K07091]
- C1H87_03820: hypothetical protein [K11720]
- C1H87_20565: ABC transporter ATP-binding protein [K06861; EC 7.5.2.5]
- lptB (C1H87_05265): LPS export ABC transporter ATP-binding protein [K06861; EC 7.5.2.5]
- C1H87_09865: ABC transporter permease [K19341]
- C1H87_09860: copper ABC transporter ATP-binding protein [K19340]
- C1H87_14710: cell division protein FtsX [K09811]
- C1H87_06030: phosphonate ABC transporter ATP-binding protein [K09812]
- C1H87_19610: antibiotic ABC transporter ATP-binding protein [K11085; EC 7.5.2.6]
- C1H87_05205: ABC transporter [K18889]
- C1H87_20100: antibiotic ABC transporter ATP-binding protein [K18890]
